Organism: Solanum tuberosum
Source: MapMan bin assignment (Mercator4 v7, UniTato) (part 5 of 25)

Annotated, continued:
PGSC0003DMG400039042, PGSC0003DMG400039043, PGSC0003DMG400039044, PGSC0003DMG400039046, PGSC0003DMG400039050, PGSC0003DMG400039053, PGSC0003DMG400039056, PGSC0003DMG400039058, PGSC0003DMG400039059, PGSC0003DMG400039060, PGSC0003DMG400039061, PGSC0003DMG400039064, PGSC0003DMG400039065, PGSC0003DMG400039071, PGSC0003DMG400039072, PGSC0003DMG400039073, PGSC0003DMG400039074, PGSC0003DMG400039075, PGSC0003DMG400039076, PGSC0003DMG400039077, PGSC0003DMG400039078, PGSC0003DMG400039081, PGSC0003DMG400039084, PGSC0003DMG400039086, PGSC0003DMG400039087,
PGSC0003DMG400039092, PGSC0003DMG400039093, PGSC0003DMG400039094, PGSC0003DMG400039096, PGSC0003DMG400039097, PGSC0003DMG400039098, PGSC0003DMG400039100, PGSC0003DMG400039101, PGSC0003DMG400039102, PGSC0003DMG400039104, PGSC0003DMG400039105, PGSC0003DMG400039108, PGSC0003DMG400039109, PGSC0003DMG400039113, PGSC0003DMG400039115, PGSC0003DMG400039116, PGSC0003DMG400039118, PGSC0003DMG400039119, PGSC0003DMG400039121, PGSC0003DMG400039126, PGSC0003DMG400039127, PGSC0003DMG400039128, PGSC0003DMG400039130, PGSC0003DMG400039133, PGSC0003DMG400039135,
PGSC0003DMG400039137, PGSC0003DMG400039138, PGSC0003DMG400039140, PGSC0003DMG400039141, PGSC0003DMG400039142, PGSC0003DMG400039143, PGSC0003DMG400039145, PGSC0003DMG400039146, PGSC0003DMG400039149, PGSC0003DMG400039150, PGSC0003DMG400039154, PGSC0003DMG400039155, PGSC0003DMG400039157, PGSC0003DMG400039164, PGSC0003DMG400039165, PGSC0003DMG400039169, PGSC0003DMG400039172, PGSC0003DMG400039173, PGSC0003DMG400039176, PGSC0003DMG400039178, PGSC0003DMG400039180, PGSC0003DMG400039181, PGSC0003DMG400039182, PGSC0003DMG400039183, PGSC0003DMG400039184,
PGSC0003DMG400039186, PGSC0003DMG400039187, PGSC0003DMG400039188, PGSC0003DMG400039189, PGSC0003DMG400039192, PGSC0003DMG400039194, PGSC0003DMG400039195, PGSC0003DMG400039196, PGSC0003DMG400039198, PGSC0003DMG400039200, PGSC0003DMG400039201, PGSC0003DMG400039202, PGSC0003DMG400039203, PGSC0003DMG400039204, PGSC0003DMG400039205, PGSC0003DMG400039207, PGSC0003DMG400039208, PGSC0003DMG400039209, PGSC0003DMG400039210, PGSC0003DMG400039212, PGSC0003DMG400039215, PGSC0003DMG400039216, PGSC0003DMG400039217, PGSC0003DMG400039218, PGSC0003DMG400039219,
PGSC0003DMG400039220, PGSC0003DMG400039223, PGSC0003DMG400039224, PGSC0003DMG400039228, PGSC0003DMG400039230, PGSC0003DMG400039231, PGSC0003DMG400039232, PGSC0003DMG400039233, PGSC0003DMG400039234, PGSC0003DMG400039236, PGSC0003DMG400039237, PGSC0003DMG400039239, PGSC0003DMG400039242, PGSC0003DMG400039243, PGSC0003DMG400039244, PGSC0003DMG400039245, PGSC0003DMG400039246, PGSC0003DMG400039248, PGSC0003DMG400039249, PGSC0003DMG400039250, PGSC0003DMG400039251, PGSC0003DMG400039252, PGSC0003DMG400039253, PGSC0003DMG400039254, PGSC0003DMG400039257,
PGSC0003DMG400039259, PGSC0003DMG400039260, PGSC0003DMG400039261, PGSC0003DMG400039262, PGSC0003DMG400039264, PGSC0003DMG400039265, PGSC0003DMG400039266, PGSC0003DMG400039268, PGSC0003DMG400039269, PGSC0003DMG400039270, PGSC0003DMG400039272, PGSC0003DMG400039273, PGSC0003DMG400039277, PGSC0003DMG400039278, PGSC0003DMG400039279, PGSC0003DMG400039280, PGSC0003DMG400039281, PGSC0003DMG400039283, PGSC0003DMG400039284, PGSC0003DMG400039286, PGSC0003DMG400039287, PGSC0003DMG400039290, PGSC0003DMG400039291, PGSC0003DMG400039292, PGSC0003DMG400039294,
PGSC0003DMG400039295, PGSC0003DMG400039298, PGSC0003DMG400039306, PGSC0003DMG400039309, PGSC0003DMG400039310, PGSC0003DMG400039315, PGSC0003DMG400039317, PGSC0003DMG400039319, PGSC0003DMG400039320, PGSC0003DMG400039321, PGSC0003DMG400039323, PGSC0003DMG400039325, PGSC0003DMG400039326, PGSC0003DMG400039327, PGSC0003DMG400039328, PGSC0003DMG400039329, PGSC0003DMG400039331, PGSC0003DMG400039333, PGSC0003DMG400039336, PGSC0003DMG400039337, PGSC0003DMG400039340, PGSC0003DMG400039341, PGSC0003DMG400039342, PGSC0003DMG400039343, PGSC0003DMG400039345,
PGSC0003DMG400039348, PGSC0003DMG400039350, PGSC0003DMG400039352, PGSC0003DMG400039353, PGSC0003DMG400039356, PGSC0003DMG400039357, PGSC0003DMG400039359, PGSC0003DMG400039360, PGSC0003DMG400039361, PGSC0003DMG400039362, PGSC0003DMG400039367, PGSC0003DMG400039368, PGSC0003DMG400039369, PGSC0003DMG400039372, PGSC0003DMG400039375, PGSC0003DMG400039379, PGSC0003DMG400039380, PGSC0003DMG400039381, PGSC0003DMG400039382, PGSC0003DMG400039385, PGSC0003DMG400039386, PGSC0003DMG400039387, PGSC0003DMG400039388, PGSC0003DMG400039389, PGSC0003DMG400039390,
PGSC0003DMG400039391, PGSC0003DMG400039392, PGSC0003DMG400039393, PGSC0003DMG400039394, PGSC0003DMG400039395, PGSC0003DMG400039396, PGSC0003DMG400039397, PGSC0003DMG400039400, PGSC0003DMG400039401, PGSC0003DMG400039404, PGSC0003DMG400039405, PGSC0003DMG400039406, PGSC0003DMG400039409, PGSC0003DMG400039412, PGSC0003DMG400039413, PGSC0003DMG400039415, PGSC0003DMG400039417, PGSC0003DMG400039419, PGSC0003DMG400039420, PGSC0003DMG400039421, PGSC0003DMG400039422, PGSC0003DMG400039423, PGSC0003DMG400039424, PGSC0003DMG400039426, PGSC0003DMG400039427,
PGSC0003DMG400039428, PGSC0003DMG400039430, PGSC0003DMG400039431, PGSC0003DMG400039434, PGSC0003DMG400039435, PGSC0003DMG400039438, PGSC0003DMG400039442, PGSC0003DMG400039445, PGSC0003DMG400039446, PGSC0003DMG400039448, PGSC0003DMG400039450, PGSC0003DMG400039451, PGSC0003DMG400039454, PGSC0003DMG400039458, PGSC0003DMG400039459, PGSC0003DMG400039460, PGSC0003DMG400039466, PGSC0003DMG400039467, PGSC0003DMG400039468, PGSC0003DMG400039471, PGSC0003DMG400039473, PGSC0003DMG400039474, PGSC0003DMG400039475, PGSC0003DMG400039477, PGSC0003DMG400039479,
PGSC0003DMG400039481, PGSC0003DMG400039483, PGSC0003DMG400039486, PGSC0003DMG400039487, PGSC0003DMG400039490, PGSC0003DMG400039491, PGSC0003DMG400039494, PGSC0003DMG400039495, PGSC0003DMG400039496, PGSC0003DMG400039499, PGSC0003DMG400039500, PGSC0003DMG400039501, PGSC0003DMG400039504, PGSC0003DMG400039507, PGSC0003DMG400039511, PGSC0003DMG400039512, PGSC0003DMG400039515, PGSC0003DMG400039518, PGSC0003DMG400039520, PGSC0003DMG400039523, PGSC0003DMG400039524, PGSC0003DMG400039525, PGSC0003DMG400039528, PGSC0003DMG400039530, PGSC0003DMG400039531,
PGSC0003DMG400039533, PGSC0003DMG400039538, PGSC0003DMG400039541, PGSC0003DMG400039542, PGSC0003DMG400039543, PGSC0003DMG400039544, PGSC0003DMG400039545, PGSC0003DMG400039546, PGSC0003DMG400039547, PGSC0003DMG400039549, PGSC0003DMG400039550, PGSC0003DMG400039551, PGSC0003DMG400039552, PGSC0003DMG400039554, PGSC0003DMG400039555, PGSC0003DMG400039557, PGSC0003DMG400039558, PGSC0003DMG400039560, PGSC0003DMG400039561, PGSC0003DMG400039562, PGSC0003DMG400039563, PGSC0003DMG400039564, PGSC0003DMG400039566, PGSC0003DMG400039567, PGSC0003DMG400039568,
PGSC0003DMG400039569, PGSC0003DMG400039570, PGSC0003DMG400039571, PGSC0003DMG400039573, PGSC0003DMG400039574, PGSC0003DMG400039577, PGSC0003DMG400039578, PGSC0003DMG400039579, PGSC0003DMG400039580, PGSC0003DMG400039581, PGSC0003DMG400039583, PGSC0003DMG400039584, PGSC0003DMG400039585, PGSC0003DMG400039586, PGSC0003DMG400039587, PGSC0003DMG400039589, PGSC0003DMG400039591, PGSC0003DMG400039592, PGSC0003DMG400039596, PGSC0003DMG400039598, PGSC0003DMG400039601, PGSC0003DMG400039602, PGSC0003DMG400039603, PGSC0003DMG400039605, PGSC0003DMG400039606,
PGSC0003DMG400039608, PGSC0003DMG400039609, PGSC0003DMG400039610, PGSC0003DMG400039611, PGSC0003DMG400039612, PGSC0003DMG400039613, PGSC0003DMG400039614, PGSC0003DMG400039615, PGSC0003DMG400039616, PGSC0003DMG400039617, PGSC0003DMG400039618, PGSC0003DMG400039619, PGSC0003DMG400039620, PGSC0003DMG400039623, PGSC0003DMG400039629, PGSC0003DMG400039630, PGSC0003DMG400039631, PGSC0003DMG400039632, PGSC0003DMG400039633, PGSC0003DMG400039634, PGSC0003DMG400039635, PGSC0003DMG400039639, PGSC0003DMG400039640, PGSC0003DMG400039641, PGSC0003DMG400039645,
PGSC0003DMG400039646, PGSC0003DMG400039647, PGSC0003DMG400039648, PGSC0003DMG400039651, PGSC0003DMG400039652, PGSC0003DMG400039653, PGSC0003DMG400039656, PGSC0003DMG400039657, PGSC0003DMG400039659, PGSC0003DMG400039661, PGSC0003DMG400039663, PGSC0003DMG400039664, PGSC0003DMG400039665, PGSC0003DMG400039666, PGSC0003DMG400039668, PGSC0003DMG400039669, PGSC0003DMG400039672, PGSC0003DMG400039673, PGSC0003DMG400039675, PGSC0003DMG400039676, PGSC0003DMG400039677, PGSC0003DMG400039678, PGSC0003DMG400039682, PGSC0003DMG400039683, PGSC0003DMG400039686,
PGSC0003DMG400039687, PGSC0003DMG400039688, PGSC0003DMG400039690, PGSC0003DMG400039692, PGSC0003DMG400039694, PGSC0003DMG400039696, PGSC0003DMG400039697, PGSC0003DMG400039699, PGSC0003DMG400039701, PGSC0003DMG400039703, PGSC0003DMG400039704, PGSC0003DMG400039706, PGSC0003DMG400039708, PGSC0003DMG400039711, PGSC0003DMG400039712, PGSC0003DMG400039713, PGSC0003DMG400039714, PGSC0003DMG400039715, PGSC0003DMG400039716, PGSC0003DMG400039719, PGSC0003DMG400039721, PGSC0003DMG400039722, PGSC0003DMG400039723, PGSC0003DMG400039724, PGSC0003DMG400039726,
PGSC0003DMG400039727, PGSC0003DMG400039728, PGSC0003DMG400039731, PGSC0003DMG400039732, PGSC0003DMG400039733, PGSC0003DMG400039734, PGSC0003DMG400039736, PGSC0003DMG400039739, PGSC0003DMG400039744, PGSC0003DMG400039745, PGSC0003DMG400039746, PGSC0003DMG400039747, PGSC0003DMG400039748, PGSC0003DMG400039749, PGSC0003DMG400039750, PGSC0003DMG400039757, PGSC0003DMG400039758, PGSC0003DMG400039759, PGSC0003DMG400039761, PGSC0003DMG400039763, PGSC0003DMG400039765, PGSC0003DMG400039766, PGSC0003DMG400039768, PGSC0003DMG400039770, PGSC0003DMG400039773,
PGSC0003DMG400039776, PGSC0003DMG400039778, PGSC0003DMG400039780, PGSC0003DMG400039781, PGSC0003DMG400039783, PGSC0003DMG400039784, PGSC0003DMG400039786, PGSC0003DMG400039787, PGSC0003DMG400039788, PGSC0003DMG400039790, PGSC0003DMG400039793, PGSC0003DMG400039795, PGSC0003DMG400039798, PGSC0003DMG400039799, PGSC0003DMG400039800, PGSC0003DMG400039801, PGSC0003DMG400039802, PGSC0003DMG400039803, PGSC0003DMG400039806, PGSC0003DMG400039808, PGSC0003DMG400039809, PGSC0003DMG400039814, PGSC0003DMG400039815, PGSC0003DMG400039816, PGSC0003DMG400039817,
PGSC0003DMG400039824, PGSC0003DMG400039825, PGSC0003DMG400039828, PGSC0003DMG400039832, PGSC0003DMG400039833, PGSC0003DMG400039834, PGSC0003DMG400039837, PGSC0003DMG400039839, PGSC0003DMG400039840, PGSC0003DMG400039841, PGSC0003DMG400039842, PGSC0003DMG400039843, PGSC0003DMG400039845, PGSC0003DMG400039847, PGSC0003DMG400039852, PGSC0003DMG400039853, PGSC0003DMG400039854, PGSC0003DMG400039855, PGSC0003DMG400039858, PGSC0003DMG400039859, PGSC0003DMG400039864, PGSC0003DMG400039865, PGSC0003DMG400039866, PGSC0003DMG400039867, PGSC0003DMG400039870,
PGSC0003DMG400039871, PGSC0003DMG400039872, PGSC0003DMG400039874, PGSC0003DMG400039875, PGSC0003DMG400039876, PGSC0003DMG400039877, PGSC0003DMG400039878, PGSC0003DMG400039879, PGSC0003DMG400039880, PGSC0003DMG400039881, PGSC0003DMG400039884, PGSC0003DMG400039886, PGSC0003DMG400039887, PGSC0003DMG400039888, PGSC0003DMG400039890, PGSC0003DMG400039892, PGSC0003DMG400039895, PGSC0003DMG400039896, PGSC0003DMG400039899, PGSC0003DMG400039900, PGSC0003DMG400039901, PGSC0003DMG400039902, PGSC0003DMG400039905, PGSC0003DMG400039906, PGSC0003DMG400039907,
PGSC0003DMG400039909, PGSC0003DMG400039911, PGSC0003DMG400039912, PGSC0003DMG400039913, PGSC0003DMG400039916, PGSC0003DMG400039918, PGSC0003DMG400039920, PGSC0003DMG400039922, PGSC0003DMG400039923, PGSC0003DMG400039925, PGSC0003DMG400039926, PGSC0003DMG400039928, PGSC0003DMG400039931, PGSC0003DMG400039933, PGSC0003DMG400039936, PGSC0003DMG400039938, PGSC0003DMG400039941, PGSC0003DMG400039943, PGSC0003DMG400039945, PGSC0003DMG400039947, PGSC0003DMG400039948, PGSC0003DMG400039949, PGSC0003DMG400039950, PGSC0003DMG400039954, PGSC0003DMG400039959,
PGSC0003DMG400039961, PGSC0003DMG400039962, PGSC0003DMG400039964, PGSC0003DMG400039965, PGSC0003DMG400039967, PGSC0003DMG400039969, PGSC0003DMG400039971, PGSC0003DMG400039975, PGSC0003DMG400039976, PGSC0003DMG400039980, PGSC0003DMG400039982, PGSC0003DMG400039983, PGSC0003DMG400039984, PGSC0003DMG400039986, PGSC0003DMG400039987, PGSC0003DMG400039991, PGSC0003DMG400039994, PGSC0003DMG400039995, PGSC0003DMG400039996, PGSC0003DMG400039998, PGSC0003DMG400039999, PGSC0003DMG400040001, PGSC0003DMG400040002, PGSC0003DMG400040003, PGSC0003DMG400040004,
PGSC0003DMG400040005, PGSC0003DMG400040009, PGSC0003DMG400040014, PGSC0003DMG400040015, PGSC0003DMG400040017, PGSC0003DMG400040018, PGSC0003DMG400040022, PGSC0003DMG400040023, PGSC0003DMG400040024, PGSC0003DMG400040029, PGSC0003DMG400040030, PGSC0003DMG400040032, PGSC0003DMG400040034, PGSC0003DMG400040035, PGSC0003DMG400040043, PGSC0003DMG400040044, PGSC0003DMG400040045, PGSC0003DMG400040048, PGSC0003DMG400040049, PGSC0003DMG400040051, PGSC0003DMG400040052, PGSC0003DMG400040054, PGSC0003DMG400040055, PGSC0003DMG400040056, PGSC0003DMG400040059,
PGSC0003DMG400040060, PGSC0003DMG400040061, PGSC0003DMG400040062, PGSC0003DMG400040067, PGSC0003DMG400040069, PGSC0003DMG400040070, PGSC0003DMG400040074, PGSC0003DMG400040075, PGSC0003DMG400040077, PGSC0003DMG400040078, PGSC0003DMG400040079, PGSC0003DMG400040080, PGSC0003DMG400040082, PGSC0003DMG400040087, PGSC0003DMG400040088, PGSC0003DMG400040091, PGSC0003DMG400040092, PGSC0003DMG400040093, PGSC0003DMG400040098, PGSC0003DMG400040103, PGSC0003DMG400040106, PGSC0003DMG400040107, PGSC0003DMG400040108, PGSC0003DMG400040110, PGSC0003DMG400040111,
PGSC0003DMG400040113, PGSC0003DMG400040114, PGSC0003DMG400040116, PGSC0003DMG400040117, PGSC0003DMG400040119, PGSC0003DMG400040120, PGSC0003DMG400040121, PGSC0003DMG400040122, PGSC0003DMG400040128, PGSC0003DMG400040129, PGSC0003DMG400040130, PGSC0003DMG400040131, PGSC0003DMG400040133, PGSC0003DMG400040135, PGSC0003DMG400040136, PGSC0003DMG400040140, PGSC0003DMG400040141, PGSC0003DMG400040143, PGSC0003DMG400040144, PGSC0003DMG400040145, PGSC0003DMG400040148, PGSC0003DMG400040149, PGSC0003DMG400040151, PGSC0003DMG400040152, PGSC0003DMG400040155,
PGSC0003DMG400040156, PGSC0003DMG400040158, PGSC0003DMG400040159, PGSC0003DMG400040161, PGSC0003DMG400040162, PGSC0003DMG400040166, PGSC0003DMG400040170, PGSC0003DMG400040171, PGSC0003DMG400040172, PGSC0003DMG400040173, PGSC0003DMG400040175, PGSC0003DMG400040176, PGSC0003DMG400040178, PGSC0003DMG400040181, PGSC0003DMG400040182, PGSC0003DMG400040183, PGSC0003DMG400040184, PGSC0003DMG400040185, PGSC0003DMG400040187, PGSC0003DMG400040188, PGSC0003DMG400040191, PGSC0003DMG400040193, PGSC0003DMG400040195, PGSC0003DMG400040199, PGSC0003DMG400040201,
PGSC0003DMG400040204, PGSC0003DMG400040205, PGSC0003DMG400040206, PGSC0003DMG400040207, PGSC0003DMG400040209, PGSC0003DMG400040210, PGSC0003DMG400040211, PGSC0003DMG400040212, PGSC0003DMG400040213, PGSC0003DMG400040214, PGSC0003DMG400040218, PGSC0003DMG400040219, PGSC0003DMG400040223, PGSC0003DMG400040227, PGSC0003DMG400040228, PGSC0003DMG400040229, PGSC0003DMG400040230, PGSC0003DMG400040231, PGSC0003DMG400040234, PGSC0003DMG400040236, PGSC0003DMG400040239, PGSC0003DMG400040240, PGSC0003DMG400040242, PGSC0003DMG400040243, PGSC0003DMG400040244,
PGSC0003DMG400040246, PGSC0003DMG400040247, PGSC0003DMG400040248, PGSC0003DMG400040250, PGSC0003DMG400040251, PGSC0003DMG400040252, PGSC0003DMG400040253, PGSC0003DMG400040254, PGSC0003DMG400040256, PGSC0003DMG400040268, PGSC0003DMG400040270, PGSC0003DMG400040271, PGSC0003DMG400040272, PGSC0003DMG400040273, PGSC0003DMG400040274, PGSC0003DMG400040276, PGSC0003DMG400040277, PGSC0003DMG400040278, PGSC0003DMG400040282, PGSC0003DMG400040283, PGSC0003DMG400040287, PGSC0003DMG400040289, PGSC0003DMG400040290, PGSC0003DMG400040291, PGSC0003DMG400040294,
PGSC0003DMG400040295, PGSC0003DMG400040296, PGSC0003DMG400040297, PGSC0003DMG400040298, PGSC0003DMG400040299, PGSC0003DMG400040300, PGSC0003DMG400040302, PGSC0003DMG400040306, PGSC0003DMG400040307, PGSC0003DMG400040308, PGSC0003DMG400040311, PGSC0003DMG400040314, PGSC0003DMG400040319, PGSC0003DMG400040320, PGSC0003DMG400040321, PGSC0003DMG400040322, PGSC0003DMG400040324, PGSC0003DMG400040326, PGSC0003DMG400040328, PGSC0003DMG400040329, PGSC0003DMG400040330, PGSC0003DMG400040331, PGSC0003DMG400040333, PGSC0003DMG400040336, PGSC0003DMG400040338,
PGSC0003DMG400040339, PGSC0003DMG400040340, PGSC0003DMG400040341, PGSC0003DMG400040344, PGSC0003DMG400040345, PGSC0003DMG400040347, PGSC0003DMG400040353, PGSC0003DMG400040355, PGSC0003DMG400040356, PGSC0003DMG400040357, PGSC0003DMG400040359, PGSC0003DMG400040360, PGSC0003DMG400040361, PGSC0003DMG400040363, PGSC0003DMG400040364, PGSC0003DMG400040365, PGSC0003DMG400040367, PGSC0003DMG400040368, PGSC0003DMG400040369, PGSC0003DMG400040370, PGSC0003DMG400040371, PGSC0003DMG400040372, PGSC0003DMG400040373, PGSC0003DMG400040375, PGSC0003DMG400040376,
PGSC0003DMG400040377, PGSC0003DMG400040379, PGSC0003DMG400040382, PGSC0003DMG400040383, PGSC0003DMG400040384, PGSC0003DMG400040385, PGSC0003DMG400040388, PGSC0003DMG400040389, PGSC0003DMG400040394, PGSC0003DMG400040395, PGSC0003DMG400040396, PGSC0003DMG400040398, PGSC0003DMG400040399, PGSC0003DMG400040401, PGSC0003DMG400040402, PGSC0003DMG400040403, PGSC0003DMG400040404, PGSC0003DMG400040406, PGSC0003DMG400040407, PGSC0003DMG400040409, PGSC0003DMG400040411, PGSC0003DMG400040412, PGSC0003DMG400040413, PGSC0003DMG400040418, PGSC0003DMG400040419,
PGSC0003DMG400040420, PGSC0003DMG400040421, PGSC0003DMG400040422, PGSC0003DMG400040423, PGSC0003DMG400040424, PGSC0003DMG400040428, PGSC0003DMG400040431, PGSC0003DMG400040433, PGSC0003DMG400040435, PGSC0003DMG400040436, PGSC0003DMG400040437, PGSC0003DMG400040439, PGSC0003DMG400040440, PGSC0003DMG400040441, PGSC0003DMG400040442, PGSC0003DMG400040443, PGSC0003DMG400040445, PGSC0003DMG400040446, PGSC0003DMG400040447, PGSC0003DMG400040449, PGSC0003DMG400040451, PGSC0003DMG400040452, PGSC0003DMG400040453, PGSC0003DMG400040455, PGSC0003DMG400040456,
PGSC0003DMG400040457, PGSC0003DMG400040458, PGSC0003DMG400040459, PGSC0003DMG400040460, PGSC0003DMG400040463, PGSC0003DMG400040464, PGSC0003DMG400040466, PGSC0003DMG400040468, PGSC0003DMG400040470, PGSC0003DMG400040472, PGSC0003DMG400040474, PGSC0003DMG400040476, PGSC0003DMG400040477, PGSC0003DMG400040478, PGSC0003DMG400040481, PGSC0003DMG400040482, PGSC0003DMG400040484, PGSC0003DMG400040486, PGSC0003DMG400040487, PGSC0003DMG400040488, PGSC0003DMG400040489, PGSC0003DMG400040490, PGSC0003DMG400040491, PGSC0003DMG400040492, PGSC0003DMG400040496,
PGSC0003DMG400040499, PGSC0003DMG400040502, PGSC0003DMG400040503, PGSC0003DMG400040504, PGSC0003DMG400040505, PGSC0003DMG400040506, PGSC0003DMG400040508, PGSC0003DMG400040511, PGSC0003DMG400040514, PGSC0003DMG400040515, PGSC0003DMG400040517, PGSC0003DMG400040519, PGSC0003DMG400040523, PGSC0003DMG400040525, PGSC0003DMG400040526, PGSC0003DMG400040527, PGSC0003DMG400040529, PGSC0003DMG400040530, PGSC0003DMG400040531, PGSC0003DMG400040534, PGSC0003DMG400040537, PGSC0003DMG400040539, PGSC0003DMG400040540, PGSC0003DMG400040542, PGSC0003DMG400040543,
PGSC0003DMG400040545, PGSC0003DMG400040546, PGSC0003DMG400040548, PGSC0003DMG400040549, PGSC0003DMG400040551, PGSC0003DMG400040553, PGSC0003DMG400040555, PGSC0003DMG400040556, PGSC0003DMG400040557, PGSC0003DMG400040558, PGSC0003DMG400040561, PGSC0003DMG400040562, PGSC0003DMG400040563, PGSC0003DMG400040567, PGSC0003DMG400040568, PGSC0003DMG400040570, PGSC0003DMG400040574, PGSC0003DMG400040575, PGSC0003DMG400040576, PGSC0003DMG400040579, PGSC0003DMG400040580, PGSC0003DMG400040582, PGSC0003DMG400040583, PGSC0003DMG400040584, PGSC0003DMG400040587,
PGSC0003DMG400040592, PGSC0003DMG400040593, PGSC0003DMG400040594, PGSC0003DMG400040595, PGSC0003DMG400040596, PGSC0003DMG400040597, PGSC0003DMG400040598, PGSC0003DMG400040603, PGSC0003DMG400040604, PGSC0003DMG400040605, PGSC0003DMG400040606, PGSC0003DMG400040608, PGSC0003DMG400040610, PGSC0003DMG400040612, PGSC0003DMG400040613, PGSC0003DMG400040614, PGSC0003DMG400040615, PGSC0003DMG400040616, PGSC0003DMG400040617, PGSC0003DMG400040618, PGSC0003DMG400040622, PGSC0003DMG400040624, PGSC0003DMG400040626, PGSC0003DMG400040631, PGSC0003DMG400040634,
PGSC0003DMG400040637, PGSC0003DMG400040639, PGSC0003DMG400040643, PGSC0003DMG400040650, PGSC0003DMG400040653, PGSC0003DMG400040655, PGSC0003DMG400040659, PGSC0003DMG400040664, PGSC0003DMG400040665, PGSC0003DMG400040666, PGSC0003DMG400040667, PGSC0003DMG400040668, PGSC0003DMG400040669, PGSC0003DMG400040672, PGSC0003DMG400040675, PGSC0003DMG400040678, PGSC0003DMG400040680, PGSC0003DMG400040683, PGSC0003DMG400040684, PGSC0003DMG400040686, PGSC0003DMG400040688, PGSC0003DMG400040689, PGSC0003DMG400040690, PGSC0003DMG400040691, PGSC0003DMG400040692,
PGSC0003DMG400040694, PGSC0003DMG400040695, PGSC0003DMG400040697, PGSC0003DMG400040700, PGSC0003DMG400040701, PGSC0003DMG400040702, PGSC0003DMG400040703, PGSC0003DMG400040704, PGSC0003DMG400040705, PGSC0003DMG400040707, PGSC0003DMG400040709, PGSC0003DMG400040711, PGSC0003DMG400040713, PGSC0003DMG400040714, PGSC0003DMG400040715, PGSC0003DMG400040717, PGSC0003DMG400040719, PGSC0003DMG400040720, PGSC0003DMG400040721, PGSC0003DMG400040723, PGSC0003DMG400040725, PGSC0003DMG400040731, PGSC0003DMG400040732, PGSC0003DMG400040733, PGSC0003DMG400040734,
PGSC0003DMG400040740, PGSC0003DMG400040742, PGSC0003DMG400040744, PGSC0003DMG400040745, PGSC0003DMG400040751, PGSC0003DMG400040752, PGSC0003DMG400040753, PGSC0003DMG400040754, PGSC0003DMG400040756, PGSC0003DMG400040758, PGSC0003DMG400040760, PGSC0003DMG400040768, PGSC0003DMG400040770, PGSC0003DMG400040771, PGSC0003DMG400040773, PGSC0003DMG400040774, PGSC0003DMG400040775, PGSC0003DMG400040777, PGSC0003DMG400040778, PGSC0003DMG400040779, PGSC0003DMG400040780, PGSC0003DMG400040781, PGSC0003DMG400040785, PGSC0003DMG400040789, PGSC0003DMG400040792,
PGSC0003DMG400040793, PGSC0003DMG400040795, PGSC0003DMG400040796, PGSC0003DMG400040797, PGSC0003DMG400040798, PGSC0003DMG400040799, PGSC0003DMG400040801, PGSC0003DMG400040802, PGSC0003DMG400040803, PGSC0003DMG400040804, PGSC0003DMG400040805, PGSC0003DMG400040806, PGSC0003DMG400040808, PGSC0003DMG400040810, PGSC0003DMG400040811, PGSC0003DMG400040812, PGSC0003DMG400040814, PGSC0003DMG400040815, PGSC0003DMG400040816, PGSC0003DMG400040817, PGSC0003DMG400040821, PGSC0003DMG400040823, PGSC0003DMG400040825, PGSC0003DMG400040828, PGSC0003DMG400040829,
PGSC0003DMG400040830, PGSC0003DMG400040833, PGSC0003DMG400040836, PGSC0003DMG400040837, PGSC0003DMG400040838, PGSC0003DMG400040841, PGSC0003DMG400040843, PGSC0003DMG400040845, PGSC0003DMG400040846, PGSC0003DMG400040847, PGSC0003DMG400040849, PGSC0003DMG400040851, PGSC0003DMG400040852, PGSC0003DMG400040855, PGSC0003DMG400040858, PGSC0003DMG400040859, PGSC0003DMG400040862, PGSC0003DMG400040863, PGSC0003DMG400040866, PGSC0003DMG400040867, PGSC0003DMG400040869, PGSC0003DMG400040872, PGSC0003DMG400040873, PGSC0003DMG400040874, PGSC0003DMG400040875,
PGSC0003DMG400040876, PGSC0003DMG400040878, PGSC0003DMG400040880, PGSC0003DMG400040881, PGSC0003DMG400040882, PGSC0003DMG400040883, PGSC0003DMG400040887, PGSC0003DMG400040890, PGSC0003DMG400040892, PGSC0003DMG400040895, PGSC0003DMG400040897, PGSC0003DMG400040902, PGSC0003DMG400040903, PGSC0003DMG400040905, PGSC0003DMG400040906, PGSC0003DMG400040907, PGSC0003DMG400040908, PGSC0003DMG400040909, PGSC0003DMG400040912, PGSC0003DMG400040914, PGSC0003DMG400040920, PGSC0003DMG400040921, PGSC0003DMG400040922, PGSC0003DMG400040923, PGSC0003DMG400040924,
PGSC0003DMG400040926, PGSC0003DMG400040928, PGSC0003DMG400040929, PGSC0003DMG400040930, PGSC0003DMG400040931, PGSC0003DMG400040932, PGSC0003DMG400040933, PGSC0003DMG400040935, PGSC0003DMG400040936, PGSC0003DMG400040937, PGSC0003DMG400040938, PGSC0003DMG400040939, PGSC0003DMG400040940, PGSC0003DMG400040941, PGSC0003DMG400040942, PGSC0003DMG400040945, PGSC0003DMG400040947, PGSC0003DMG400040950, PGSC0003DMG400040958, PGSC0003DMG400040959, PGSC0003DMG400040960, PGSC0003DMG400040961, PGSC0003DMG400040963, PGSC0003DMG400040969, PGSC0003DMG400040971,
PGSC0003DMG400040973, PGSC0003DMG400040974, PGSC0003DMG400040975, PGSC0003DMG400040976, PGSC0003DMG400040977, PGSC0003DMG400040979, PGSC0003DMG400040980, PGSC0003DMG400040983, PGSC0003DMG400040984, PGSC0003DMG400040985, PGSC0003DMG400040986, PGSC0003DMG400040989, PGSC0003DMG400040992, PGSC0003DMG400040995, PGSC0003DMG400040996, PGSC0003DMG400040997, PGSC0003DMG400040998, PGSC0003DMG400041000, PGSC0003DMG400041001, PGSC0003DMG400041002, PGSC0003DMG400041003, PGSC0003DMG400041004, PGSC0003DMG400041006, PGSC0003DMG400041008, PGSC0003DMG400041011,
PGSC0003DMG400041013, PGSC0003DMG400041015, PGSC0003DMG400041017, PGSC0003DMG400041019, PGSC0003DMG400041020, PGSC0003DMG400041022, PGSC0003DMG400041023, PGSC0003DMG400041025, PGSC0003DMG400041026, PGSC0003DMG400041028, PGSC0003DMG400041031, PGSC0003DMG400041032, PGSC0003DMG400041033, PGSC0003DMG400041034, PGSC0003DMG400041036, PGSC0003DMG400041037, PGSC0003DMG400041039, PGSC0003DMG400041042, PGSC0003DMG400041044, PGSC0003DMG400041046, PGSC0003DMG400041047, PGSC0003DMG400041049, PGSC0003DMG400041050, PGSC0003DMG400041051, PGSC0003DMG400041052,
PGSC0003DMG400041053, PGSC0003DMG400041054, PGSC0003DMG400041056, PGSC0003DMG400041059, PGSC0003DMG400041061, PGSC0003DMG400041067, PGSC0003DMG400041068, PGSC0003DMG400041070, PGSC0003DMG400041075, PGSC0003DMG400041078, PGSC0003DMG400041080, PGSC0003DMG400041082, PGSC0003DMG400041083, PGSC0003DMG400041084, PGSC0003DMG400041085, PGSC0003DMG400041087, PGSC0003DMG400041088, PGSC0003DMG400041092, PGSC0003DMG400041093, PGSC0003DMG400041094, PGSC0003DMG400041095, PGSC0003DMG400041096, PGSC0003DMG400041098, PGSC0003DMG400041099, PGSC0003DMG400041102,
PGSC0003DMG400041103, PGSC0003DMG400041105, PGSC0003DMG400041108, PGSC0003DMG400041109, PGSC0003DMG400041111, PGSC0003DMG400041113, PGSC0003DMG400041115, PGSC0003DMG400041117, PGSC0003DMG400041118, PGSC0003DMG400041120, PGSC0003DMG400041121, PGSC0003DMG400041122, PGSC0003DMG400041123, PGSC0003DMG400041124, PGSC0003DMG400041126, PGSC0003DMG400041127, PGSC0003DMG400041130, PGSC0003DMG400041131, PGSC0003DMG400041134, PGSC0003DMG400041135, PGSC0003DMG400041137, PGSC0003DMG400041138, PGSC0003DMG400041139, PGSC0003DMG400041140, PGSC0003DMG400041141,
PGSC0003DMG400041142, PGSC0003DMG400041143, PGSC0003DMG400041144, PGSC0003DMG400041146, PGSC0003DMG400041147, PGSC0003DMG400041148, PGSC0003DMG400041149, PGSC0003DMG400041152, PGSC0003DMG400041153, PGSC0003DMG400041154, PGSC0003DMG400041155, PGSC0003DMG400041157, PGSC0003DMG400041162, PGSC0003DMG400041165, PGSC0003DMG400041167, PGSC0003DMG400041168, PGSC0003DMG400041170, PGSC0003DMG400041172, PGSC0003DMG400041173, PGSC0003DMG400041175, PGSC0003DMG400041176, PGSC0003DMG400041178, PGSC0003DMG400041179, PGSC0003DMG400041180, PGSC0003DMG400041181,
PGSC0003DMG400041186, PGSC0003DMG400041187, PGSC0003DMG400041189, PGSC0003DMG400041190, PGSC0003DMG400041191, PGSC0003DMG400041192, PGSC0003DMG400041195, PGSC0003DMG400041196, PGSC0003DMG400041197, PGSC0003DMG400041198, PGSC0003DMG400041201, PGSC0003DMG400041202, PGSC0003DMG400041204, PGSC0003DMG400041207, PGSC0003DMG400041209, PGSC0003DMG400041212, PGSC0003DMG400041213, PGSC0003DMG400041214, PGSC0003DMG400041217, PGSC0003DMG400041218, PGSC0003DMG400041219, PGSC0003DMG400041223, PGSC0003DMG400041225, PGSC0003DMG400041227, PGSC0003DMG400041229,
PGSC0003DMG400041231, PGSC0003DMG400041232, PGSC0003DMG400041233, PGSC0003DMG400041234, PGSC0003DMG400041237, PGSC0003DMG400041238, PGSC0003DMG400041242, PGSC0003DMG400041244, PGSC0003DMG400041245, PGSC0003DMG400041246, PGSC0003DMG400041247, PGSC0003DMG400041248, PGSC0003DMG400041249, PGSC0003DMG400041252, PGSC0003DMG400041253, PGSC0003DMG400041254, PGSC0003DMG400041255, PGSC0003DMG400041256, PGSC0003DMG400041257, PGSC0003DMG400041260, PGSC0003DMG400041263, PGSC0003DMG400041264, PGSC0003DMG400041266, PGSC0003DMG400041267, PGSC0003DMG400041268,
PGSC0003DMG400041270, PGSC0003DMG400041271, PGSC0003DMG400041274, PGSC0003DMG400041275, PGSC0003DMG400041276, PGSC0003DMG400041278, PGSC0003DMG400041280, PGSC0003DMG400041281, PGSC0003DMG400041282, PGSC0003DMG400041284, PGSC0003DMG400041285, PGSC0003DMG400041286, PGSC0003DMG400041287, PGSC0003DMG400041289, PGSC0003DMG400041293, PGSC0003DMG400041295, PGSC0003DMG400041297, PGSC0003DMG400041299, PGSC0003DMG400041301, PGSC0003DMG400041303, PGSC0003DMG400041305, PGSC0003DMG400041312, PGSC0003DMG400041313, PGSC0003DMG400041314, PGSC0003DMG400041315,
PGSC0003DMG400041316, PGSC0003DMG400041317, PGSC0003DMG400041319, PGSC0003DMG400041320, PGSC0003DMG400041321, PGSC0003DMG400041323, PGSC0003DMG400041326, PGSC0003DMG400041327, PGSC0003DMG400041328, PGSC0003DMG400041329, PGSC0003DMG400041331, PGSC0003DMG400041332, PGSC0003DMG400041333, PGSC0003DMG400041334, PGSC0003DMG400041335, PGSC0003DMG400041337, PGSC0003DMG400041338, PGSC0003DMG400041339, PGSC0003DMG400041340, PGSC0003DMG400041341, PGSC0003DMG400041343, PGSC0003DMG400041350, PGSC0003DMG400041353, PGSC0003DMG400041362, PGSC0003DMG400041363,
PGSC0003DMG400041364, PGSC0003DMG400041365, PGSC0003DMG400041366, PGSC0003DMG400041367, PGSC0003DMG400041368, PGSC0003DMG400041369, PGSC0003DMG400041370, PGSC0003DMG400041371, PGSC0003DMG400041374, PGSC0003DMG400041376, PGSC0003DMG400041378, PGSC0003DMG400041379, PGSC0003DMG400041380, PGSC0003DMG400041381, PGSC0003DMG400041383, PGSC0003DMG400041384, PGSC0003DMG400041385, PGSC0003DMG400041386, PGSC0003DMG400041389, PGSC0003DMG400041390, PGSC0003DMG400041394, PGSC0003DMG400041396, PGSC0003DMG400041398, PGSC0003DMG400041399, PGSC0003DMG400041400,
PGSC0003DMG400041403, PGSC0003DMG400041405, PGSC0003DMG400041407, PGSC0003DMG400041408, PGSC0003DMG400041410, PGSC0003DMG400041412, PGSC0003DMG400041414, PGSC0003DMG400041415, PGSC0003DMG400041416, PGSC0003DMG400041418, PGSC0003DMG400041421, PGSC0003DMG400041423, PGSC0003DMG400041424, PGSC0003DMG400041425, PGSC0003DMG400041427, PGSC0003DMG400041428, PGSC0003DMG400041432, PGSC0003DMG400041433, PGSC0003DMG400041436, PGSC0003DMG400041437, PGSC0003DMG400041439, PGSC0003DMG400041442, PGSC0003DMG400041443, PGSC0003DMG400041444, PGSC0003DMG400041445,
PGSC0003DMG400041446, PGSC0003DMG400041452, PGSC0003DMG400041453, PGSC0003DMG400041454, PGSC0003DMG400041456, PGSC0003DMG400041459, PGSC0003DMG400041461, PGSC0003DMG400041463, PGSC0003DMG400041464, PGSC0003DMG400041466, PGSC0003DMG400041468, PGSC0003DMG400041469, PGSC0003DMG400041470, PGSC0003DMG400041471, PGSC0003DMG400041476, PGSC0003DMG400041477, PGSC0003DMG400041480, PGSC0003DMG400041481, PGSC0003DMG400041482, PGSC0003DMG400041483, PGSC0003DMG400041484, PGSC0003DMG400041487, PGSC0003DMG400041488, PGSC0003DMG400041490, PGSC0003DMG400041493

MapMan bin: not assigned
Identifier: 35
Child terms with annotated genes: not assigned > not annotated (37443)
